MapMan bin: Protein homeostasis > ubiquitin-proteasome system > membrane-associated protein degradation > ER-associated protein degradation (ERAD) > delivery to proteasome > ubiquitin shuttling factor (RAD23)
Species: Utricularia gibba
Database: MapMan bin assignment (PLAZA 5.0)
Identifier: 19.2.4.2.4.1
Parent bin: Protein homeostasis > ubiquitin-proteasome system > membrane-associated protein degradation > ER-associated protein degradation (ERAD) > delivery to proteasome

Genes assigned to this bin (4):
unitig_22.g6872, unitig_52.g17031, unitig_747.g21197, unitig_8.g3445
